Organism: Triticum dicoccoides
Source: MapMan bin assignment (PLAZA 5.0)

Genes assigned to this bin (6):
LOC119269835, LOC119277841, LOC119286345, LOC119295341, LOC119300690, LOC119308074

MapMan bin: Redox homeostasis > ascorbate-based redox regulation > ascorbate metabolism > L-galactose biosynthesis pathway > GDP-L-galactose phosphorylase (VTC2/5)
Identifier: 10.5.6.1.5
Parent bin: Redox homeostasis > ascorbate-based redox regulation > ascorbate metabolism > L-galactose biosynthesis pathway
